# RNA biosynthesis > transcriptional regulation > transcription factor (GeBP)

Organism: Zea mays
Source: MapMan bin assignment (PLAZA 5.0)

Genes assigned to this bin (10):
- LOC100278142 (uncharacterized LOC100278142)
- LOC100191897 (uncharacterized LOC100191897)
- LOC100277066 (uncharacterized LOC100277066)
- LOC100273696 (uncharacterized LOC100273696)
- LOC100272929 (GLABROUS1 enhancer-binding protein-like)
- LOC100193110 (uncharacterized LOC100193110)
- LOC100277696 (GLABROUS1 enhancer-binding protein-like)
- LOC100276272 (uncharacterized LOC100276272)
- LOC100275086 (uncharacterized LOC100275086)
- LOC100382800 (uncharacterized LOC100382800)

Identifier: 15.5.28
Parent bin: RNA biosynthesis > transcriptional regulation
